Pathway: Nitrogen metabolism - Beijerinckia indica
KEGG pathway bid00910
Organism: Beijerinckia indica (Prokaryotes > Bacteria > Alphaproteobacteria > Beijerinckia)
Projected from a reference pathway through KEGG orthologs, so not all of it need apply to this organism.
Class: Metabolism > Energy metabolism

The biological process of the nitrogen cycle is a complex interplay among different microorganisms catalyzing different reactions, where nitrogen is found in various oxidation states ranging from +5 in nitrate to -3 in ammonia. The core nitrogen cycle involves four reduction pathways and two oxidation pathways. Nitrogen fixation is the process of reducing atmospheric molecular nitrogen to ammonia, a biologically useful reduced form incorporated into amino acids and other vital compounds. The ability of fixing atmospheric nitrogen by the nitrogenase enzyme complex is present in restricted prokaryotes (diazotrophs). The other reduction pathways are assimilatory nitrate reduction and dissimilatory nitrate reduction both for conversion to ammonia, and denitrification. Denitrification is a respiration in which nitrate or nitrite is reduced as a terminal electron acceptor under low oxygen or anoxic conditions, producing gaseous nitrogen compounds (N2, NO and N2O) to the atmosphere. The two oxidation pathways are nitrification and anaerobic ammonium oxidation (anammox). Nitrification is the oxidation of ammonia (NH3) with oxygen into nitrite followed by the oxidation of nitrite into nitrate. The first step is performed by ammonia-oxidizing microorganisms (e.g., Nitrosomonas and Nitrosococcus) and the second step by nitrite-oxidizing microorganisms (e.g., Nitrobacter). Anammox is a biochemical process of oxidizing ammonium (NH4+) into dinitrogen gas (N2) using nitrite as an electron acceptor. It occurs in the anammoxosome, a membrane bound compartment inside the cytoplasm, of anammox bacteria (e.g., Planctomycetes).

Reactions
- Nitrogen => Ammonia. 16 ATP + Nitrogen + 8 Reduced ferredoxin + 8 H+ + 16 H2O <=> 16 Orthophosphate + 16 ADP + 8 Oxidized ferredoxin + 2 Ammonia + Hydrogen (R05185, EC 1.18.6.1). Catalysed by nitrogenase molybdenum-iron protein alpha chain: Bind_0474; nitrogenase iron protein NifH: Bind_0473; nitrogenase molybdenum-iron protein beta chain: Bind_0475, Bind_1607.
- Nitrite => Ammonia. Ammonia + 3 NAD+ + 2 H2O <=> Nitrite + 3 NADH + 3 H+ (R00787, EC 1.7.1.15). Catalysed by nitrite reductase (NADH) large subunit: Bind_1970.
- Ammonia => L-Glutamine. ATP + L-Glutamate + Ammonia <=> ADP + Orthophosphate + L-Glutamine (R00253, EC 6.3.1.2). Catalysed by glutamine synthetase: Bind_1216.
- L-Glutamine => L-Glutamate. 2 L-Glutamate + 2 Oxidized ferredoxin <=> L-Glutamine + 2-Oxoglutarate + 2 Reduced ferredoxin + 2 H+ (R00021, EC 1.4.7.1). Catalysed by glutamate synthase (ferredoxin): Bind_3031.
- L-Glutamate <=> Ammonia. L-Glutamate + NADP+ + H2O <=> 2-Oxoglutarate + Ammonia + NADPH + H+ (R00248, EC 1.4.1.13). Catalysed by glutamate synthase (NADPH) small chain: Bind_3032.
- L-Glutamine => L-Glutamate. 2 L-Glutamate + NADP+ <=> L-Glutamine + 2-Oxoglutarate + NADPH + H+ (R00114, EC 1.4.1.13). Catalysed by glutamate synthase (NADPH) small chain: Bind_3032.
- CO2 => HCO3-. HCO3- + H+ <=> CO2 + H2O (R10092, EC 4.2.1.1). Catalysed by carbonic anhydrase: Bind_0612, Bind_1187, Bind_1891, Bind_2003; carbonic anhydrase: Bind_2096.
- 2-Nitropropane => Nitrite. Ethylnitronate + Oxygen + Reduced FMN <=> Acetaldehyde + Nitrite + FMN + H2O (R00025, EC 1.13.12.16). Catalysed by nitronate monooxygenase: Bind_1749, Bind_2091.
- Formamide => Ammonia + Formate. Formamide + H2O <=> Formate + Ammonia (R00524, EC 3.5.1.49). Catalysed by formamidase: Bind_0981.

Other genes on the map
- Bind_1971: major facilitator superfamily MFS_1 [K02575]

Modules complete in this genome
- Nitrogen fixation, nitrogen => ammonia (M00175)
